Organism: Mus musculus (translated from human by orthology)
Evidence: text mining, prediction, high-throughput screens or automatic expansion of pathway diagrams; not curated as such by hand

Text-mined or predicted regulation:
Ctcf (Transcriptional repressor CTCF) represses transcription of [this gene product] [ORegAnno, DoRothEA confidence D; PMID 22951020]
Transcription factors without a cited paper, each regulates transcription of [this gene product]: Arid2 [ReMap, DoRothEA confidence D]; Cebpa, Hnf4a [PAZAR, DoRothEA confidence D]; Rxra [ENCODE-proximal]

Target: Lpcat3
Identifier: Q91V01
Protein name: Lysophospholipid acyltransferase 5